MapMan bin: Protein biosynthesis > ribosome biogenesis > large ribosomal subunit (LSU) > LSU processome > pre-60S ribosomal subunit nuclear assembly > PES-BOP1-WDR12 (PeBoW) complex > component BOP1
Species: Physcomitrium patens
Database: MapMan bin assignment (PLAZA 5.0)
Identifier: 17.1.2.2.1.10.2
Parent bin: Protein biosynthesis > ribosome biogenesis > large ribosomal subunit (LSU) > LSU processome > pre-60S ribosomal subunit nuclear assembly > PES-BOP1-WDR12 (PeBoW) complex

Genes assigned to this bin (1):
- LOC112295248 (ribosome biogenesis protein BOP1 homolog)
